Phospholipid metabolism in Pyramidobacter porci

Class: Lipid metabolism. Proteins placed by automatic annotation (unreviewed entries).

Member: acyl phosphate:glycerol-3-phosphate acyltransferase (EC 2.3.1.275). Genes: plsY (FYJ74_00270, A0A6L5YAD9)
  an acyl phosphate + sn-glycerol 3-phosphate = a 1-acyl-sn-glycero-3-phosphate + phosphate [RHEA:34075]
Member: phosphate acyltransferase (EC 2.3.1.274). Genes: plsX (FYJ74_08975, A0A6L5YEX5)
  a fatty acyl-[ACP] + phosphate = an acyl phosphate + holo-[ACP] [RHEA:42292]
